L-valine biosynthesis in Lactococcus lactis

Class: Amino-acid biosynthesis. Proteins placed by automatic annotation (unreviewed entries).

Sub-pathway: L-valine from pyruvate
Step 4 of 4: branched-chain-amino-acid transaminase (EC 2.6.1.42). Genes: ilvE (Q9JRK6)
  L-isoleucine + 2-oxoglutarate = (S)-3-methyl-2-oxopentanoate + L-glutamate [RHEA:24801]
  L-leucine + 2-oxoglutarate = 4-methyl-2-oxopentanoate + L-glutamate [RHEA:18321]
  L-valine + 2-oxoglutarate = 3-methyl-2-oxobutanoate + L-glutamate [RHEA:24813]
